L-histidine biosynthesis in Psychrobacter arcticus 273-4

Class: Amino-acid biosynthesis. Proteins placed by automatic annotation (unreviewed entries).

Sub-pathway: L-histidine from 5-phospho-alpha-D-ribose 1-diphosphate
Step 3 of 9: phosphoribosyl-AMP cyclohydrolase (EC 3.5.4.19); phosphoribosyl-ATP diphosphatase (EC 3.6.1.31). Genes: hisI (Psyc_1999, Q4FQ62)
  1-(5-phospho-beta-D-ribosyl)-5'-AMP + H2O = 1-(5-phospho-beta-D-ribosyl)-5-[(5-phospho-beta-D-ribosylamino)methylideneamino]imidazole-4-carboxamide [RHEA:20049]
  1-(5-phospho-beta-D-ribosyl)-ATP + H2O = 1-(5-phospho-beta-D-ribosyl)-5'-AMP + diphosphate + H(+) [RHEA:22828]
Step 6 of 9: imidazoleglycerol-phosphate dehydratase (EC 4.2.1.19). Genes: hisB (Psyc_2121, Q4FPU0)
  D-erythro-1-(imidazol-4-yl)glycerol 3-phosphate = 3-(imidazol-4-yl)-2-oxopropyl phosphate + H2O [RHEA:11040]
